Proteiniphilum propionicum JNU-WLY501

Carbohydrate-active enzymes of this genome, by CAZy family (locus or protein name [GenBank protein]).
Taxonomy ID: 2829812
Lineage: cellular organisms; Bacteria; Pseudomonadati; FCB group; Bacteroidota/Chlorobiota group; Bacteroidota; Bacteroidia; Bacteroidales; Dysgonomonadaceae; Proteiniphilum
Glycoside Hydrolases (GH) in 118 proteins; GlycosylTransferases (GT) in 49 proteins; Carbohydrate Esterases (CE) in 6 proteins; Carbohydrate-Binding Modules (CBM) in 17 proteins

GH2 (9): KDN43_03455 [ULB35111.1]; KDN43_00280 [ULB34537.1]; KDN43_02780 [ULB34992.1]; KDN43_09415 [ULB33256.1]; KDN43_14140 [ULB34096.1]; KDN43_03605 [ULB35991.1]; KDN43_02290 [ULB34904.1]; KDN43_09630 [ULB33289.1]; KDN43_09505 [ULB33269.1]
GH2+CBM32 (1): KDN43_13380 [ULB33962.1]
GH3 (1): KDN43_07660 [ULB35877.1]
GH13 (5): KDN43_00595 [ULB34596.1]; KDN43_00575 [ULB34592.1]; KDN43_12720 [ULB33841.1]; KDN43_00580 [ULB34593.1]; KDN43_11610 [ULB33647.1]
GH15 (1): KDN43_00365 [ULB34552.1]
GH16 (4): KDN43_05965 [ULB35578.1]; KDN43_13540 [ULB33990.1]; KDN43_13535 [ULB33989.1]; KDN43_09460 [ULB33264.1]
GH18 (3): KDN43_11055 [ULB36074.1]; KDN43_05835 (fragment) [ULB35553.1]; KDN43_03380 [ULB35986.1]
GH19 (2): KDN43_05500 [ULB35492.1]; KDN43_03750 [ULB35166.1]
GH20 (8): KDN43_01415 [ULB34748.1]; KDN43_08580 [ULB33108.1]; KDN43_02990 [ULB35029.1]; KDN43_00870 [ULB34647.1]; KDN43_04615 [ULB35325.1]; KDN43_13470 [ULB33978.1]; KDN43_02295 [ULB34905.1]; KDN43_13480 [ULB33979.1]
GH23 (2): KDN43_00445 [ULB34568.1]; KDN43_03200 [ULB35068.1]
GH23+CBM50+CBM50 (1): KDN43_01030 [ULB34676.1]
GH27 (1): KDN43_00780 [ULB34632.1]
GH29 (5): KDN43_05070 [ULB35409.1]; KDN43_05085 [ULB35412.1]; KDN43_11430 [ULB33617.1]; KDN43_03480 [ULB35116.1]; KDN43_04030 [ULB35995.1]
GH31 (1): KDN43_02675 [ULB34973.1]
GH33 (5): KDN43_10315 [ULB36064.1]; KDN43_09635 [ULB33290.1]; KDN43_10330 [ULB33421.1]; KDN43_16250 [ULB34471.1]; KDN43_10320 [ULB33419.1]
GH38 (1): KDN43_13395 [ULB33965.1]
GH42 (1): KDN43_03385 [ULB35099.1]
GH43 (5): KDN43_01600 [ULB34782.1]; KDN43_09445 [ULB36053.1]; KDN43_09495 (fragment) [ULB33267.1]; KDN43_08520 [ULB33097.1]; KDN43_09440 [ULB33261.1]
GH57 (1): KDN43_08840 [ULB33156.1]
GH63 (1): KDN43_00285 [ULB34538.1]
GH66 (1): KDN43_02680 [ULB34974.1]
GH73+CBM50 (1): KDN43_15825 [ULB34396.1]
GH76 (3): KDN43_09465 [ULB33265.1]; KDN43_10910 [ULB33528.1]; KDN43_10915 [ULB33529.1]
GH78 (7): KDN43_08495 [ULB33093.1]; KDN43_08480 [ULB33090.1]; KDN43_13440 [ULB33973.1]; KDN43_08485 [ULB33091.1]; KDN43_08600 [ULB33111.1]; KDN43_08590 [ULB33109.1]; KDN43_08565 [ULB33106.1]
GH88 (1): KDN43_04110 [ULB35229.1]
GH92 (12): KDN43_08560 [ULB33105.1]; KDN43_00720 [ULB34620.1]; KDN43_03510 [ULB35122.1]; KDN43_10975 [ULB33539.1]; KDN43_14970 [ULB34247.1]; KDN43_13390 [ULB33964.1]; KDN43_10970 (fragment) [ULB36070.1]; KDN43_08515 [ULB33096.1]; KDN43_13385 [ULB33963.1]; KDN43_07630 [ULB35872.1]; KDN43_13815 [ULB36107.1]; KDN43_10945 (fragment) [ULB36069.1]
GH95 (1): KDN43_04480 [ULB35301.1]
GH97 (3): KDN43_05330 [ULB35460.1]; KDN43_02670 [ULB34972.1]; KDN43_09625 [ULB33288.1]
GH105 (3): KDN43_09400 [ULB36052.1]; KDN43_09405 [ULB33254.1]; KDN43_09470 [ULB36054.1]
GH106 (1): KDN43_08575 [ULB36042.1]
GH109 (3): KDN43_05905 [ULB35566.1]; KDN43_16030 [ULB34434.1]; KDN43_06000 [ULB35583.1]
GH110 (1): KDN43_04485 [ULB35302.1]
GH123 (5): KDN43_05355 [ULB35465.1]; KDN43_05360 [ULB35466.1]; KDN43_04815 [ULB35364.1]; KDN43_05350 [ULB35464.1]; KDN43_10460 [ULB33447.1]
GH125 (1): KDN43_07625 [ULB35871.1]
GH127 (1): KDN43_02775 [ULB34991.1]
GH130 (4): KDN43_07235 [ULB35801.1]; KDN43_13190 [ULB33928.1]; KDN43_09410 [ULB33255.1]; KDN43_13445 [ULB33974.1]
GH133 (1): KDN43_08850 [ULB33158.1]
GH164 (1): KDN43_00820 (fragment) [ULB34640.1]
GH171 (2): KDN43_03545 [ULB35127.1]; KDN43_13960 [ULB34062.1]
GH177 (4): KDN43_00015 [ULB34488.1]; KDN43_09125 [ULB33207.1]; KDN43_14295 [ULB34124.1]; KDN43_09645 [ULB33292.1]
GHnc (1): KDN43_16055 [ULB34439.1]
GT2 (15): KDN43_11455 [ULB33622.1]; KDN43_12935 [ULB33880.1]; KDN43_11880 [ULB33692.1]; KDN43_04190 [ULB35999.1]; KDN43_15635 [ULB34362.1]; KDN43_13945 [ULB34060.1]; KDN43_15680 [ULB34371.1]; KDN43_07380 [ULB35825.1]; KDN43_07640 [ULB35873.1]; KDN43_11840 [ULB33684.1]; KDN43_11490 [ULB33629.1]; KDN43_10865 [ULB33519.1]; KDN43_11905 [ULB33697.1]; KDN43_02890 [ULB35010.1]; KDN43_13045 (fragment) [ULB33901.1]
GT3 (1): KDN43_01895 [ULB34835.1]
GT4 (14): KDN43_11885 [ULB33693.1]; KDN43_13185 [ULB33927.1]; KDN43_11920 [ULB33700.1]; KDN43_13195 [ULB33929.1]; KDN43_10825 [ULB33511.1]; KDN43_11890 [ULB33694.1]; KDN43_11895 [ULB33695.1]; KDN43_08845 [ULB33157.1]; KDN43_15640 [ULB34363.1]; KDN43_11915 [ULB33699.1]; KDN43_02885 [ULB35009.1]; KDN43_11910 [ULB33698.1]; KDN43_13050 [ULB33902.1]; KDN43_15675 [ULB34370.1]
GT5 (1): KDN43_07405 (fragment) [ULB35829.1]
GT9 (1): KDN43_13055 [ULB33903.1]
GT19 (1): KDN43_02835 (LpxB) [ULB35000.1]
GT20 (1): KDN43_00355 [ULB34550.1]
GT26 (1): KDN43_11930 [ULB33702.1]
GT28 (1): KDN43_00505 (MurG) [ULB34580.1]
GT30 (1): KDN43_07295 [ULB35811.1]
GT35 (1): KDN43_01900 (GlgP) [ULB34836.1]
GT51 (2): KDN43_09850 (MtgA) [ULB33330.1]; KDN43_00055 [ULB34496.1]
GT119 (2): KDN43_09835 [ULB33327.1]; KDN43_00510 [ULB35950.1]
GT121 (2): KDN43_15875 [ULB34405.1]; KDN43_12460 [ULB36088.1]
GTnc (5): KDN43_02870 [ULB35006.1]; KDN43_01490 [ULB34763.1]; KDN43_10835 [ULB33513.1]; KDN43_07650 [ULB35875.1]; KDN43_00125 [ULB34508.1]
CE4 (1): KDN43_14565 [ULB34173.1]
CE9 (1): KDN43_06020 (NagA) [ULB35587.1]
CE11 (1): KDN43_08115 [ULB33018.1]
CE20 (3): KDN43_01750 [ULB34812.1]; KDN43_08530 [ULB33099.1]; KDN43_02265 [ULB34899.1]
CBM6 (1): KDN43_10605 [ULB33474.1]
CBM13 (1): KDN43_13400 [ULB33966.1]
CBM32 (3): KDN43_13830 [ULB34039.1]; KDN43_16060 [ULB34440.1]; KDN43_16040 [ULB34436.1]
CBM50 (2): KDN43_14550 [ULB34171.1]; KDN43_01010 [ULB34672.1]
CBM50+CBM50+CBM50+CBM50 (1): KDN43_01240 [ULB34717.1]
CBM93+GH33 (1): KDN43_08325 [ULB33060.1]
CBM98+CBM48+GH13 (1): KDN43_00585 [ULB34594.1]
CBMnc (2): KDN43_12450 [ULB33793.1]; KDN43_12455 [ULB33794.1]
CBMnc+CBMnc+GH77 (1): KDN43_13005 [ULB33894.1]